Clusters of the STRING functional association network
Organism: Gossypium raimondii

Mixed, incl. ADP/ATP carrier protein, eukaryotic type, and Granulin: A0A0D2MMK2, A0A0D2NCI7, A0A0D2NZS8, A0A0D2P6B8, A0A0D2PQQ5, A0A0D2PYN0, A0A0D2PYN1, A0A0D2Q536, A0A0D2Q5Q3, A0A0D2Q8Z9, A0A0D2QB09, A0A0D2QKN7, A0A0D2QRB5, A0A0D2QXC1, A0A0D2QYY8, A0A0D2R1Z3, A0A0D2R286, A0A0D2R9I4, A0A0D2RG52, A0A0D2RRH5, A0A0D2S671, A0A0D2STT4, A0A0D2T1K3, A0A0D2TGT3, A0A0D2TY19, A0A0D2U7L3, A0A0D2U9L8, A0A0D2ULK4, A0A0D2UN91, A0A0D2UQK1, A0A0D2V149, A0A0D2VNX8
Mixed, incl. ADP/ATP carrier protein, eukaryotic type, and Granulin: A0A0D2MMK2, A0A0D2NCI7, A0A0D2NZS8, A0A0D2P6B8, A0A0D2PQQ5, A0A0D2PYN0, A0A0D2PYN1, A0A0D2Q536, A0A0D2Q5Q3, A0A0D2Q8Z9, A0A0D2QKN7, A0A0D2QRB5, A0A0D2QXC1, A0A0D2R1Z3, A0A0D2R286, A0A0D2R9I4, A0A0D2RG52, A0A0D2RRH5, A0A0D2S671, A0A0D2STT4, A0A0D2T1K3, A0A0D2TGT3, A0A0D2U7L3, A0A0D2U9L8, A0A0D2ULK4, A0A0D2UQK1, A0A0D2V149
Mixed, incl. Granulin, and Cyclophilin type peptidyl-prolyl cis-trans isomerase/CLD: A0A0D2MMK2, A0A0D2NCI7, A0A0D2NZS8, A0A0D2P6B8, A0A0D2PQQ5, A0A0D2PYN0, A0A0D2PYN1, A0A0D2Q536, A0A0D2Q5Q3, A0A0D2Q8Z9, A0A0D2QKN7, A0A0D2QRB5, A0A0D2QXC1, A0A0D2R1Z3, A0A0D2RRH5, A0A0D2S671, A0A0D2STT4, A0A0D2TGT3, A0A0D2U7L3, A0A0D2U9L8, A0A0D2UQK1, A0A0D2V149
Mixed, incl. Granulin, and Fumarate transport: A0A0D2MMK2, A0A0D2NCI7, A0A0D2NZS8, A0A0D2PQQ5, A0A0D2PYN0, A0A0D2Q536, A0A0D2Q5Q3, A0A0D2QKN7, A0A0D2QXC1, A0A0D2RRH5, A0A0D2S671, A0A0D2STT4, A0A0D2TGT3, A0A0D2U7L3, A0A0D2U9L8, A0A0D2UQK1, A0A0D2V149
Mixed, incl. Granulin, and Fumarate transport: A0A0D2PQQ5, A0A0D2Q536, A0A0D2Q5Q3, A0A0D2QKN7, A0A0D2QXC1, A0A0D2RRH5, A0A0D2S671, A0A0D2STT4, A0A0D2U7L3, A0A0D2U9L8, A0A0D2UQK1, A0A0D2V149
Granulin, and Fumarate transport: A0A0D2Q5Q3, A0A0D2QKN7, A0A0D2QXC1, A0A0D2S671, A0A0D2STT4, A0A0D2UQK1, A0A0D2V149
PI5P Regulates TP53 Acetylation, and Peptidyl-prolyl cis-trans isomerase FKBP2/11: A0A0D2PVN1, A0A0D2S3L1, A0A0D2T5K4, A0A0D2T921, A0A0D2U9I8
Peptidase C1A, and Saposin (B) Domains: A0A0D2LTY0, A0A0D2PKZ0, A0A0D2Q0H2, A0A0D2Q940, A0A0D2QR18, A0A0D2QU32, A0A0D2QU53, A0A0D2R4M0, A0A0D2RAN0, A0A0D2RFY5, A0A0D2RJ49, A0A0D2RNF2, A0A0D2RSP0, A0A0D2RSY7, A0A0D2RTJ0, A0A0D2S2Z2, A0A0D2S4S0, A0A0D2S7K0, A0A0D2SIH7, A0A0D2SWG8, A0A0D2SXU6, A0A0D2T9D2, A0A0D2TMT5, A0A0D2TU99, A0A0D2TY05, A0A0D2TY13, A0A0D2UGA4, A0A0D2UPN5, A0A0D2USI4, A0A0D2UZ20, A0A0D2UZ22, A0A0D2UZ23, A0A0D2VBX3, A0A0D2VGS8, A0A0D2VHM5, A0A0D2VQW6
Peptidase C1A, and Legumain prodomain superfamily: A0A0D2LTY0, A0A0D2PKZ0, A0A0D2Q0H2, A0A0D2Q940, A0A0D2QR18, A0A0D2QU32, A0A0D2QU53, A0A0D2R4M0, A0A0D2RAN0, A0A0D2RFY5, A0A0D2RJ49, A0A0D2RNF2, A0A0D2RSY7, A0A0D2RTJ0, A0A0D2S2Z2, A0A0D2S4S0, A0A0D2S7K0, A0A0D2SIH7, A0A0D2SWG8, A0A0D2SXU6, A0A0D2T9D2, A0A0D2TMT5, A0A0D2TU99, A0A0D2TY05, A0A0D2TY13, A0A0D2UGA4, A0A0D2UPN5, A0A0D2USI4, A0A0D2UZ20, A0A0D2UZ23, A0A0D2VQW6
Peptidase C1A, and Asparaginyl endopeptidase: A0A0D2LTY0, A0A0D2PKZ0, A0A0D2Q0H2, A0A0D2QR18, A0A0D2QU32, A0A0D2QU53, A0A0D2R4M0, A0A0D2RFY5, A0A0D2RJ49, A0A0D2RNF2, A0A0D2RSY7, A0A0D2RTJ0, A0A0D2S2Z2, A0A0D2S7K0, A0A0D2SWG8, A0A0D2SXU6, A0A0D2T9D2, A0A0D2TMT5, A0A0D2TU99, A0A0D2TY05, A0A0D2TY13, A0A0D2UPN5, A0A0D2USI4, A0A0D2UZ20, A0A0D2UZ23, A0A0D2VQW6
Peptidase C1A, and Asparaginyl endopeptidase: A0A0D2LTY0, A0A0D2PKZ0, A0A0D2Q0H2, A0A0D2QR18, A0A0D2QU32, A0A0D2QU53, A0A0D2R4M0, A0A0D2RJ49, A0A0D2RNF2, A0A0D2RSY7, A0A0D2S2Z2, A0A0D2T9D2, A0A0D2TMT5, A0A0D2TU99, A0A0D2TY05, A0A0D2TY13, A0A0D2UPN5, A0A0D2USI4, A0A0D2UZ20, A0A0D2UZ23, A0A0D2VQW6
Peptidase C1A, and Asparaginyl endopeptidase: A0A0D2LTY0, A0A0D2PKZ0, A0A0D2Q0H2, A0A0D2QR18, A0A0D2QU32, A0A0D2QU53, A0A0D2R4M0, A0A0D2RNF2, A0A0D2RSY7, A0A0D2S2Z2, A0A0D2T9D2, A0A0D2TMT5, A0A0D2TU99, A0A0D2USI4, A0A0D2UZ23, A0A0D2VQW6
Mixed, incl. Peptidase C1A, propeptide, and Asparaginyl endopeptidase: A0A0D2PKZ0, A0A0D2Q0H2, A0A0D2QR18, A0A0D2R4M0, A0A0D2RNF2, A0A0D2RSY7, A0A0D2S2Z2, A0A0D2T9D2, A0A0D2TMT5, A0A0D2TU99, A0A0D2VQW6
Mixed, incl. Peptidase C1A, propeptide, and Papain family cysteine protease: A0A0D2PKZ0, A0A0D2RNF2, A0A0D2RSY7, A0A0D2T9D2, A0A0D2TU99
Saposin (B) Domains, and Peptidase C1A: A0A0D2LTY0, A0A0D2QU32, A0A0D2QU53, A0A0D2USI4, A0A0D2UZ23
Peptidase S28, and Cysteine peptidase, histidine active site: A0A0D2NPT2, A0A0D2PQB4, A0A0D2RBN5, A0A0D2TID6, A0A0D2TR49, A0A0D2V1P4
Mixed, incl. Ovarian tumor domain proteases, and CTP synthase: A0A0D2N2R6, A0A0D2NYM2, A0A0D2PBP2, A0A0D2PP84, A0A0D2Q2P4, A0A0D2QB85, A0A0D2QTB9, A0A0D2QWN7, A0A0D2RAK2, A0A0D2RNC0, A0A0D2RUB1, A0A0D2RXX4, A0A0D2S4H5, A0A0D2S689, A0A0D2SNQ2, A0A0D2SPQ1, A0A0D2SR16, A0A0D2T0X0, A0A0D2TDV2, A0A0D2TIN1, A0A0D2TRK6, A0A0D2TTM7, A0A0D2TX46, A0A0D2U0E1, A0A0D2UB24, A0A0D2UB27, A0A0D2UDH4, A0A0D2UKA0, A0A0D2V1U1, A0A0D2VFH7
Caspase-like domain superfamily, and Cysteine peptidase, asparagine active site: A0A0D2QYN3, A0A0D2RIX4, A0A0D2RJS7, A0A0D2S868, A0A0D2U466
Mixed, incl. Sigma-70 region 3, and Peptidyl-tRNA hydrolase: A0A0D2N2R6, A0A0D2PBP2, A0A0D2PP84, A0A0D2Q2P4, A0A0D2QB85, A0A0D2QTB9, A0A0D2QWN7, A0A0D2RAK2, A0A0D2RUB1, A0A0D2S4H5, A0A0D2SNQ2, A0A0D2SPQ1, A0A0D2SR16, A0A0D2T0X0, A0A0D2TDV2, A0A0D2TRK6, A0A0D2TX46, A0A0D2U0E1, A0A0D2UB24, A0A0D2UB27, A0A0D2UDH4, A0A0D2UKA0, A0A0D2V1U1, A0A0D2VFH7
Sigma-70 region 3, and CTP synthase: A0A0D2N2R6, A0A0D2PBP2, A0A0D2PP84, A0A0D2Q2P4, A0A0D2QB85, A0A0D2QWN7, A0A0D2RAK2, A0A0D2S4H5, A0A0D2SNQ2, A0A0D2SPQ1, A0A0D2SR16, A0A0D2TDV2, A0A0D2TRK6, A0A0D2V1U1, A0A0D2VFH7
Mixed, incl. Cathepsin propeptide inhibitor domain (I29), and Ubiquitin-2 like Rad60 SUMO-like: A0A0D2QLE1, A0A0D2QVY8, A0A0D2RX49, A0A0D2S2C2, B456_N010900, A0A0D2V1Q9
Sigma-70 region 3, and CTP synthase GATase domain: A0A0D2N2R6, A0A0D2Q2P4, A0A0D2RAK2, A0A0D2S4H5, A0A0D2TDV2, A0A0D2VFH7
Protein kinase CK2 complex, and Lysine-acetylated histone binding: A0A0D2M5A5, A0A0D2MIP0, A0A0D2MUY5, A0A0D2N4C8, A0A0D2P5E8, A0A0D2PCZ7, A0A0D2PEI7, A0A0D2PFQ9, A0A0D2PK38, A0A0D2PNP7, A0A0D2PP71, A0A0D2PSR5, A0A0D2QCQ3, A0A0D2QEZ7, A0A0D2QRD1, A0A0D2RBR0, A0A0D2RFY7, A0A0D2RMX6, A0A0D2RPL3, A0A0D2S5W2, A0A0D2SBV2, A0A0D2SD34, A0A0D2SJS8, A0A0D2SPH7, A0A0D2SQE9, A0A0D2T5D7, A0A0D2T611, A0A0D2T9F7, A0A0D2TCH9, A0A0D2TCX0, A0A0D2TIK9, A0A0D2TQ89, A0A0D2TY88, A0A0D2UD34, A0A0D2V1X6, A0A0D2V5P1, A0A0D2W804
Protein kinase CK2 complex, and E3 ubiquitin protein ligase DRIP1-like: A0A0D2MIP0, A0A0D2MUY5, A0A0D2N4C8, A0A0D2P5E8, A0A0D2PCZ7, A0A0D2PEI7, A0A0D2PFQ9, A0A0D2PK38, A0A0D2PSR5, A0A0D2QEZ7, A0A0D2QRD1, A0A0D2RBR0, A0A0D2RFY7, A0A0D2RMX6, A0A0D2RPL3, A0A0D2S5W2, A0A0D2SBV2, A0A0D2SD34, A0A0D2SJS8, A0A0D2SPH7, A0A0D2SQE9, A0A0D2T5D7, A0A0D2T611, A0A0D2T9F7, A0A0D2TCH9, A0A0D2TIK9, A0A0D2TY88, A0A0D2UD34, A0A0D2V1X6, A0A0D2V5P1
Protein kinase CK2 complex, and E3 ubiquitin protein ligase DRIP1-like: A0A0D2MIP0, A0A0D2MUY5, A0A0D2N4C8, A0A0D2P5E8, A0A0D2PCZ7, A0A0D2PEI7, A0A0D2PFQ9, A0A0D2PK38, A0A0D2PSR5, A0A0D2QEZ7, A0A0D2QRD1, A0A0D2RBR0, A0A0D2RFY7, A0A0D2RPL3, A0A0D2S5W2, A0A0D2SBV2, A0A0D2SD34, A0A0D2SJS8, A0A0D2SPH7, A0A0D2SQE9, A0A0D2T5D7, A0A0D2T611, A0A0D2T9F7, A0A0D2UD34, A0A0D2V5P1
Protein kinase CK2 complex: A0A0D2MIP0, A0A0D2P5E8, A0A0D2PCZ7, A0A0D2PSR5, A0A0D2QRD1, A0A0D2RBR0, A0A0D2SD34, A0A0D2SPH7, A0A0D2T5D7, A0A0D2T611
Protein kinase CK2 complex: A0A0D2PSR5, A0A0D2QRD1, A0A0D2RBR0, A0A0D2SPH7, A0A0D2T5D7
Protein kinase CK2 complex: A0A0D2MIP0, A0A0D2P5E8, A0A0D2PCZ7, A0A0D2SD34, A0A0D2T611
E3 ubiquitin protein ligase DRIP1-like, and PRC1 complex: A0A0D2PFQ9, A0A0D2RFY7, A0A0D2S5W2, A0A0D2SBV2, A0A0D2SJS8, A0A0D2SQE9, A0A0D2V5P1
Phagocytosis, and Bromodomain extra-terminal - transcription regulation: A0A0D2PP71, A0A0D2QCQ3, A0A0D2TCX0, A0A0D2TQ89, A0A0D2W804
Mixed, incl. Eukaryotic aspartyl protease, and Transcription factor RADIALIS-like: A0A0D2PP47, A0A0D2RRA3, A0A0D2RX47, A0A0D2U1I7, A0A0D2UQS4
Peptidase S10, serine carboxypeptidase, and Glycoside hydrolase, family 35: A0A0D2LT52, A0A0D2LYJ1, A0A0D2N429, A0A0D2N4Z6, A0A0D2N8X0, A0A0D2NDL9, A0A0D2NS34, A0A0D2PGZ0, A0A0D2Q1U4, A0A0D2QCW3, A0A0D2QFT0, A0A0D2QG99, A0A0D2QJE4, A0A0D2QKT0, A0A0D2QM13, A0A0D2R1U8, A0A0D2R483, A0A0D2RBY6, A0A0D2RIW2, A0A0D2RVI5, A0A0D2S2E0, A0A0D2S3P3, A0A0D2S5W8, A0A0D2S9P1, A0A0D2SHK0, A0A0D2SKE4, A0A0D2T2M6, A0A0D2TS89, A0A0D2TTP0, A0A0D2TV84, A0A0D2TWJ7, A0A0D2U4V0, A0A0D2U9F7, B456_N027400, A0A0D2UHB2, A0A0D2URA7, A0A0D2UYF8, A0A0D2UZ51, A0A0D2V1F6, A0A0D2V280, A0A0D2V3L5, A0A0D2V3L7, A0A0D2V3N2, A0A0D2V4W4, A0A0D2V611, A0A0D2V6R5, A0A0D2VIX8, A0A0D2VQZ4, A0A0D2W894, A0A0D2W8H3, A0A0D2WA02
Peptidase S10, serine carboxypeptidase, and Glycoside hydrolase, family 35: A0A0D2LT52, A0A0D2LYJ1, A0A0D2N429, A0A0D2N4Z6, A0A0D2N8X0, A0A0D2NDL9, A0A0D2NS34, A0A0D2PGZ0, A0A0D2Q1U4, A0A0D2QCW3, A0A0D2QFT0, A0A0D2QG99, A0A0D2QKT0, A0A0D2QM13, A0A0D2R1U8, A0A0D2R483, A0A0D2RBY6, A0A0D2RVI5, A0A0D2S2E0, A0A0D2S3P3, A0A0D2S5W8, A0A0D2S9P1, A0A0D2SHK0, A0A0D2T2M6, A0A0D2TS89, A0A0D2TTP0, A0A0D2TWJ7, A0A0D2U4V0, A0A0D2U9F7, A0A0D2UHB2, A0A0D2URA7, A0A0D2UYF8, A0A0D2UZ51, A0A0D2V1F6, A0A0D2V280, A0A0D2V3L5, A0A0D2V3N2, A0A0D2V4W4, A0A0D2V611, A0A0D2V6R5, A0A0D2VIX8, A0A0D2VQZ4, A0A0D2W894, A0A0D2W8H3, A0A0D2WA02
Peptidase S10, serine carboxypeptidase, and Glycoside hydrolase, family 35: A0A0D2LYJ1, A0A0D2N4Z6, A0A0D2N8X0, A0A0D2NDL9, A0A0D2NS34, A0A0D2PGZ0, A0A0D2Q1U4, A0A0D2QCW3, A0A0D2QFT0, A0A0D2QG99, A0A0D2QKT0, A0A0D2QM13, A0A0D2R1U8, A0A0D2R483, A0A0D2RBY6, A0A0D2RVI5, A0A0D2S2E0, A0A0D2S3P3, A0A0D2S5W8, A0A0D2S9P1, A0A0D2SHK0, A0A0D2T2M6, A0A0D2TS89, A0A0D2U4V0, A0A0D2U9F7, A0A0D2UHB2, A0A0D2URA7, A0A0D2UZ51, A0A0D2V1F6, A0A0D2V280, A0A0D2V3L5, A0A0D2V3N2, A0A0D2V4W4, A0A0D2V611, A0A0D2V6R5, A0A0D2VIX8, A0A0D2VQZ4, A0A0D2W8H3, A0A0D2WA02
Peptidase S10, serine carboxypeptidase, and Glycoside hydrolase, family 35, conserved site: A0A0D2LYJ1, A0A0D2N8X0, A0A0D2NDL9, A0A0D2NS34, A0A0D2PGZ0, A0A0D2Q1U4, A0A0D2QFT0, A0A0D2QKT0, A0A0D2QM13, A0A0D2R1U8, A0A0D2RBY6, A0A0D2RVI5, A0A0D2S2E0, A0A0D2S3P3, A0A0D2S5W8, A0A0D2S9P1, A0A0D2SHK0, A0A0D2T2M6, A0A0D2TS89, A0A0D2U4V0, A0A0D2U9F7, A0A0D2UHB2, A0A0D2UZ51, A0A0D2V1F6, A0A0D2V280, A0A0D2V3L5, A0A0D2V3N2, A0A0D2V4W4, A0A0D2V611, A0A0D2V6R5, A0A0D2VQZ4, A0A0D2W8H3
Peptidase S10, serine carboxypeptidase, and Eukaryotic aspartyl protease: A0A0D2LYJ1, A0A0D2N8X0, A0A0D2NDL9, A0A0D2NS34, A0A0D2PGZ0, A0A0D2Q1U4, A0A0D2QFT0, A0A0D2QKT0, A0A0D2QM13, A0A0D2R1U8, A0A0D2RBY6, A0A0D2RVI5, A0A0D2S2E0, A0A0D2S3P3, A0A0D2S5W8, A0A0D2S9P1, A0A0D2SHK0, A0A0D2TS89, A0A0D2U4V0, A0A0D2U9F7, A0A0D2UHB2, A0A0D2UZ51, A0A0D2V280, A0A0D2V3L5, A0A0D2VQZ4, A0A0D2W8H3
Eukaryotic aspartyl protease, and Serine carboxypeptidase: A0A0D2LYJ1, A0A0D2NS34, A0A0D2RVI5, A0A0D2S2E0, A0A0D2S3P3, A0A0D2S5W8, A0A0D2S9P1, A0A0D2UHB2, A0A0D2V3L5, A0A0D2VQZ4
Serine carboxypeptidase: A0A0D2LYJ1, A0A0D2RVI5, A0A0D2S5W8, A0A0D2V3L5, A0A0D2VQZ4
Eukaryotic aspartyl protease, and CND41-like: A0A0D2NS34, A0A0D2S2E0, A0A0D2S3P3, A0A0D2S9P1, A0A0D2UHB2
Peptidase S10, serine carboxypeptidase, and Glycoside hydrolase, family 35: A0A0D2N8X0, A0A0D2NDL9, A0A0D2QFT0, A0A0D2QKT0, A0A0D2SHK0, A0A0D2U4V0, A0A0D2U9F7, A0A0D2UZ51, A0A0D2V280, A0A0D2W8H3
